DTTP biosynthesis in Natribacillus halophilus

Class: Pyrimidine metabolism. Proteins placed by automatic annotation (unreviewed entries).

Member: thymidylate synthase (EC 2.1.1.45). Genes: thyA (SAMN04488123_11913, A0A1G8RP83)
  dUMP + (6R)-5,10-methylene-5,6,7,8-tetrahydrofolate = 7,8-dihydrofolate + dTMP [RHEA:12104]
